Ribosome - Mycolicibacter virginiensis
KEGG pathway mvm03010
Organism: Mycolicibacter virginiensis (Prokaryotes > Bacteria > Actinomycetota > Mycolicibacter)
Derived from the reference map by orthology, which does not show that the pathway is active here.
Class: Genetic Information Processing > Translation

[Genes]
* rpsA (MJO54_10305): 30S ribosomal protein S1 [K02945]
* rpsB (MJO54_14895): 30S ribosomal protein S2 [K02967]
* rpsC (MJO54_19010): 30S ribosomal protein S3 [K02982]
* rpsD (MJO54_18680): 30S ribosomal protein S4 [K02986]
* rpsE (MJO54_18915): 30S ribosomal protein S5 [K02988]
* rpsF (MJO54_23275): 30S ribosomal protein S6 [K02990]
* rpsG (MJO54_03870): 30S ribosomal protein S7 [K02992]
* rpsH (MJO54_18930): 30S ribosomal protein S8 [K02994]
* rpsI (MJO54_18585): 30S ribosomal protein S9 [K02996]
* rpsJ (MJO54_19045): 30S ribosomal protein S10 [K02946]
* rpsK (MJO54_18685): 30S ribosomal protein S11 [K02948]
* rpsL (MJO54_03865): 30S ribosomal protein S12 [K02950]
* rpsM (MJO54_18690): 30S ribosomal protein S13 [K02952]
* MJO54_18935: type Z 30S ribosomal protein S14 [K02954]
* rpsN (MJO54_04810): 30S ribosomal protein S14 [K02954]
* rpsO (MJO54_14495): 30S ribosomal protein S15 [K02956]
* rpsP (MJO54_15025): 30S ribosomal protein S16 [K02959]
* rpsQ (MJO54_18995): 30S ribosomal protein S17 [K02961]
* rpsR (MJO54_23265): 30S ribosomal protein S18 [K02963]
* rpsR (MJO54_04815): 30S ribosomal protein S18 [K02963]
* rpsS (MJO54_19020): 30S ribosomal protein S19 [K02965]
* rpsT (MJO54_08300): 30S ribosomal protein S20 [K02968]
* rplA (MJO54_03715): 50S ribosomal protein L1 [K02863]
* rplB (MJO54_19025): 50S ribosomal protein L2 [K02886]
* rplC (MJO54_19040): 50S ribosomal protein L3 [K02906]
* rplD (MJO54_19035): 50S ribosomal protein L4 [K02926]
* rplE (MJO54_18940): 50S ribosomal protein L5 [K02931]
* rplF (MJO54_18925): 50S ribosomal protein L6 [K02933]
* rplL (MJO54_03785): 50S ribosomal protein L7/L12 [K02935]
* rplI (MJO54_23260): 50S ribosomal protein L9 [K02939]
* rplJ (MJO54_03780): 50S ribosomal protein L10 [K02864]
* rplK (MJO54_03710): 50S ribosomal protein L11 [K02867]
* rplM (MJO54_18590): 50S ribosomal protein L13 [K02871]
* rplN (MJO54_18950): 50S ribosomal protein L14 [K02874]
* rplO (MJO54_18905): 50S ribosomal protein L15 [K02876]
* rplP (MJO54_19005): 50S ribosomal protein L16 [K02878]
* rplQ (MJO54_18670): 50S ribosomal protein L17 [K02879]
* rplR (MJO54_18920): 50S ribosomal protein L18 [K02881]
* rplS (MJO54_15000): 50S ribosomal protein L19 [K02884]
* rplT (MJO54_10425): 50S ribosomal protein L20 [K02887]
* rplU (MJO54_08050): 50S ribosomal protein L21 [K02888]
* rplV (MJO54_19015): 50S ribosomal protein L22 [K02890]
* rplW (MJO54_19030): 50S ribosomal protein L23 [K02892]
* rplX (MJO54_18945): 50S ribosomal protein L24 [K02895]
* MJO54_05480: 50S ribosomal protein L25/general stress protein Ctc [K02897]
* rpmA (MJO54_08055): 50S ribosomal protein L27 [K02899]
* rpmB (MJO54_15280): 50S ribosomal protein L28 [K02902]
* rpmB (MJO54_04800): 50S ribosomal protein L28 [K02902]
* rpmC (MJO54_19000): 50S ribosomal protein L29 [K02904]
* rpmD (MJO54_18910): 50S ribosomal protein L30 [K02907]
* MJO54_04790: type B 50S ribosomal protein L31 [K02909]
* rpmE (MJO54_07195): 50S ribosomal protein L31 [K02909]
* rpmF (MJO54_05260): 50S ribosomal protein L32 [K02911]
* rpmG (MJO54_03675): 50S ribosomal protein L33 [K02913]
* rpmG (MJO54_04805): 50S ribosomal protein L33 [K02913]
* rpmH (MJO54_23565): 50S ribosomal protein L34 [K02914]
* rpmI (MJO54_10420): 50S ribosomal protein L35 [K02916]
* rpmJ (MJO54_18700): 50S ribosomal protein L36 [K02919]
* MJO54_07280: 16S ribosomal RNA [K01977]
* MJO54_10590: 16S ribosomal RNA [K01977]
* MJO54_07285: 23S ribosomal RNA [K01980]
* MJO54_10595: 23S ribosomal RNA [K01980]
* rrf (MJO54_07290): 5S ribosomal RNA [K01985]
* rrf (MJO54_10600): 5S ribosomal RNA [K01985]
